Carbohydrate-active enzymes of one genome, by CAZy family (locus or protein name [GenBank protein]).
Glycoside Hydrolases (GH) in 43 proteins; GlycosylTransferases (GT) in 36 proteins; Polysaccharide Lyases (PL) in 2 proteins; Carbohydrate Esterases (CE) in 6 proteins; Carbohydrate-Binding Modules (CBM) in 12 proteins

GH3 (1): CYD94_11180 [AUS42682.1]
GH5 (1): CYD94_18490 [AUS44206.1]
GH6+CBM2 (1): CYD94_24930 [AUS45786.1]
GH13 (2): CYD94_18085 (TreY) [AUS44145.1]; CYD94_18060 (TreS) [AUS44140.1]
GH15 (1): CYD94_09195 [AUS42343.1]
GH18+CBM5 (1): CYD94_17885 [AUS44112.1]
GH23 (5): CYD94_05330 [AUS41694.1]; CYD94_12530 [AUS42928.1]; CYD94_03940 [AUS43903.1]; CYD94_17340 [AUS44096.1]; CYD94_11640 [AUS42770.1]
GH23+CBM50 (1): CYD94_08285 [AUS42196.1]
GH24 (2): CYD94_06255 [AUS41849.1]; CYD94_01335 [AUS41013.1]
GH28 (3): CYD94_09985 [AUS42475.1]; CYD94_24050 [AUS45147.1]; CYD94_23665 [AUS45761.1]
GH31 (1): CYD94_11090 [AUS42668.1]
GH32 (1): CYD94_26570 [AUS45564.1]
GH73 (1): CYD94_20380 [AUS44529.1]
GH77 (1): CYD94_18080 (MalQ) [AUS44144.1]
GH102 (1): CYD94_03595 [AUS41395.1]
GH103 (2): CYD94_26355 [AUS45524.1]; CYD94_11885 (MltB) [AUS42812.1]
GH104 (1): CYD94_10295 [AUS42529.1]
GH135 (1): CYD94_18795 [AUS44261.1]
GH166+CE21 (2): CYD94_12455 [AUS42916.1]; CYD94_01580 [AUS43864.1]
GH186 (3): CYD94_02290 [AUS41176.1]; CYD94_17950 [AUS44121.1]; CYD94_03435 (MdoG) [AUS41366.1]
GH191 (1): CYD94_12300 [AUS42885.1]
GHnc (4): CYD94_26495 [AUS45551.1]; CYD94_03490 [AUS41376.1]; CYD94_24010 [AUS45767.1]; CYD94_09850 [AUS44001.1]
GHnc+GH13 (1): CYD94_18055 [AUS44139.1]
GT1 (1): CYD94_04510 [AUS41558.1]
GT2 (11): CYD94_22825 [AUS44946.1]; CYD94_06685 [AUS41911.1]; CYD94_05170 [AUS41666.1]; CYD94_16830 [AUS43662.1]; CYD94_06690 [AUS41912.1]; CYD94_03430 [AUS41365.1]; CYD94_20465 [AUS45709.1]; CYD94_27110 (PgaC) [AUS45659.1]; CYD94_05160 [AUS41665.1]; CYD94_20575 [AUS44563.1]; CYD94_06695 [AUS41913.1]
GT4 (5): CYD94_12430 [AUS42911.1]; CYD94_25035 [AUS45314.1]; CYD94_25055 [AUS45318.1]; CYD94_24595 [AUS45780.1]; CYD94_07365 [AUS42030.1]
GT5 (1): CYD94_18050 [AUS44138.1]
GT9 (3): CYD94_05190 (WaaC) [AUS41670.1]; CYD94_24600 (WaaC) [AUS45240.1]; CYD94_14690 (WaaF) [AUS43305.1]
GT19 (1): CYD94_23320 [AUS45036.1]
GT20 (2): CYD94_25525 (OtsA) [AUS45397.1]; CYD94_08965 (OtsA) [AUS42312.1]
GT28 (1): CYD94_03785 (MurG) [AUS41427.1]
GT30 (1): CYD94_05195 [AUS41671.1]
GT32 (1): CYD94_20580 [AUS44564.1]
GT51 (2): CYD94_02740 [AUS41251.1]; CYD94_04140 (MtgA) [AUS41491.1]
GT83 (2): CYD94_26115 [AUS45806.1]; CYD94_22840 [AUS44949.1]
GT104 (1): CYD94_11170 [AUS42681.1]
GT119 (2): CYD94_03780 (FtsW) [AUS41426.1]; CYD94_17470 [AUS43777.1]
GT121 (1): CYD94_06680 [AUS41910.1]
GT122 (1): CYD94_05165 [AUS43920.1]
PL3 (1): CYD94_04145 [AUS41492.1]
PLnc (1): CYD94_25040 [AUS45315.1]
CE4 (1): CYD94_07165 [AUS41995.1]
CE4+GH153 (1): CYD94_17815 (PgaB) [AUS45660.1]
CE8 (1): CYD94_18510 [AUS44210.1]
CE11 (1): CYD94_03820 [AUS41434.1]
CBM32 (1): CYD94_17865 [AUS44110.1]
CBM48+GH13 (3): CYD94_18065 [AUS44141.1]; CYD94_18075 (TreZ) [AUS44143.1]; CYD94_18070 (GlgX) [AUS44142.1]
CBM50 (4): CYD94_07015 [AUS41969.1]; CYD94_11135 [AUS42677.1]; CYD94_17440 [AUS43771.1]; CYD94_22225 [AUS44840.1]
CBM63 (1): CYD94_05875 [AUS41792.1]

The entry described above is Ralstonia solanacearum RSCM.